Glycerol degradation via glycerol kinase pathway in Castellaniella defragrans 65Phen

Class: Polyol metabolism. Proteins placed by automatic annotation (unreviewed entries).

Sub-pathway: sn-glycerol 3-phosphate from glycerol
Step 1 of 1: glycerol kinase (EC 2.7.1.30). Genes: glpK (BN940_11991, W8X540)
  glycerol + ATP = sn-glycerol 3-phosphate + ADP + H(+) [RHEA:21644]
